XMP biosynthesis via de novo pathway in Asticcacaulis biprosthecium C19

Class: Purine metabolism. Proteins placed by automatic annotation (unreviewed entries).

Sub-pathway: XMP from IMP
Step 1 of 1: IMP dehydrogenase (EC 1.1.1.205). Genes: guaB (ABI_37330, F4QR64)
  IMP + NAD(+) + H2O = XMP + NADH + H(+) [RHEA:11708]
